Organism: Poecilia mexicana. Proteins placed by automatic annotation (unreviewed entries).

Sub-pathway: acetoacetate from (S)-3-hydroxy-3-methylglutaryl-CoA
Step 1 of 1: hydroxymethylglutaryl-CoA lyase (EC 4.1.3.4). Genes: ENSPMEG00000017900.1 (A0A3B3XK57), ENSPMEG00000012602.1 (A0A3B3XPP1)
  (3S)-3-hydroxy-3-methylglutaryl-CoA = acetoacetate + acetyl-CoA [RHEA:24404]

Pathway: (S)-3-hydroxy-3-methylglutaryl-CoA degradation (metabolic intermediate metabolism) in Poecilia mexicana.
